# Cell cycle organisation > DNA replication

Organism: Musa acuminata
Source: MapMan bin assignment (PLAZA 5.0)

Cell cycle organisation > DNA replication > preinitiation (28):
Ma01_g12750, Ma01_g16970, Ma02_g04040, Ma02_g12500, Ma02_g19630, Ma03_g21760, Ma03_g21860, Ma04_g26020, Ma05_g03540, Ma05_g24970, Ma06_g02860, Ma06_g15460, Ma06_g34220, Ma06_g35730, Ma07_g06370, Ma08_g03300, Ma08_g26580, Ma08_g31710, Ma09_g09120, Ma09_g22210, Ma09_g25660, Ma09_g25670, Ma09_g27520, Ma09_g27530, Ma10_g10070,
Ma10_g19360, Ma10_g30700, Ma11_g11320

Cell cycle organisation > DNA replication > initiation (10):
Ma05_g23850, Ma04_g04850, Ma04_g16160, Ma10_g24700, Ma10_g22640, Ma11_g08040, Ma09_g13080, Ma05_g04440, Ma05_g24020, Ma08_g23060

Cell cycle organisation > DNA replication > elongation (29):
Ma00_g02630, Ma01_g17630, Ma01_g20370, Ma02_g01410, Ma03_g02710, Ma03_g04970, Ma03_g07630, Ma03_g17950, Ma03_g19880, Ma03_g23560, Ma04_g14340, Ma04_g14690, Ma04_g31400, Ma05_g02710, Ma05_g02730, Ma06_g02950, Ma06_g16220, Ma06_g29300, Ma06_g35210, Ma07_g04480, Ma07_g12150, Ma08_g07610, Ma09_g03920, Ma09_g17360, Ma09_g27980,
Ma10_g08030, Ma10_g14040, Ma11_g07650, Ma11_g20700

Cell cycle organisation > DNA replication > maturation (7):
Ma01_g12240, Ma02_g02890, Ma03_g25800, Ma04_g22700, Ma05_g12340, Ma10_g16930, Ma11_g24020

Cell cycle organisation > DNA replication > telomere replication (15):
Ma02_g01960, Ma03_g06060, Ma03_g06750, Ma04_g34360, Ma04_g35300, Ma05_g20270, Ma05_g26920, Ma06_g05940, Ma07_g04890, Ma07_g12950, Ma07_g15020, Ma08_g21620, Ma09_g03900, Ma09_g30920, Ma10_g22590

Cell cycle organisation > DNA replication > endoreduplication (2):
Ma01_g00040, Ma06_g34830

Identifier: 13.2
Parent bin: Cell cycle organisation
Child terms with annotated genes: Cell cycle organisation > DNA replication > preinitiation (28); Cell cycle organisation > DNA replication > initiation (10); Cell cycle organisation > DNA replication > elongation (29); Cell cycle organisation > DNA replication > maturation (7); Cell cycle organisation > DNA replication > telomere replication (15); Cell cycle organisation > DNA replication > endoreduplication (2)
